Organism: Mus musculus (translated from human by orthology)
Evidence: text mining, prediction, high-throughput screens or automatic expansion of pathway diagrams; not curated as such by hand

Text-mined or predicted regulation:
- Gsk3b (Glycogen synthase kinase-3 beta) acts on [this gene product] [NetworKIN; PMID 17570479]
- Rps6ka3 (Ribosomal protein S6 kinase alpha-3) acts on [this gene product] [NetworKIN; PMID 17570479]
- Transcription factors without a cited paper, each regulates transcription of [this gene product]: Cebpa, E2f4, Gata3, Hnf4a, Runx1, Tfap2c, Znf263 [PAZAR, DoRothEA confidence D]; Ctcf [ARACNe-GTEx, ENCODE-proximal, HOCOMOCO, PAZAR, DoRothEA confidence B]; E2f1 [JASPAR, PAZAR, DoRothEA confidence C]; Ets1 [ARACNe-GTEx, PAZAR, DoRothEA confidence D]; Foxa1 [PAZAR, ReMap, DoRothEA confidence B]; Foxp1 [JASPAR, PAZAR, ReMap, DoRothEA confidence B]; Gtf2b, Tcf7 [ReMap, DoRothEA confidence D]; Rad21 [ENCODE-proximal]; Znf639 [ARACNe-GTEx, ReMap, DoRothEA confidence C]

Target: Pds5b
Identifier: Q4VA53
Protein name: Sister chromatid cohesion protein PDS5 homolog B